Organism: Chara braunii
Source: MapMan bin assignment (PLAZA 5.0)

Genes assigned to this bin (1):
- CBR_g19585

MapMan bin: Protein homeostasis > ubiquitin-proteasome system > ubiquitin-fold protein deconjugation > ubiquitin deconjugation > UBP deubiquitinase activities > deubiquitinase (UBP26)
Identifier: 19.2.3.1.1.11
Parent bin: Protein homeostasis > ubiquitin-proteasome system > ubiquitin-fold protein deconjugation > ubiquitin deconjugation > UBP deubiquitinase activities
